Organism: Hungatella hathewayi WAL-18680. Proteins placed by automatic annotation (unreviewed entries).

Sub-pathway: N(1)-(5-phospho-D-ribosyl)glycinamide from 5-phospho-alpha-D-ribose 1-diphosphate
Step 1 of 2: amidophosphoribosyltransferase (EC 2.4.2.14). Genes: purF (HMPREF9473_02075, G5IEZ8)
  5-phospho-beta-D-ribosylamine + L-glutamate + diphosphate = 5-phospho-alpha-D-ribose 1-diphosphate + L-glutamine + H2O [RHEA:14905]
Step 2 of 2: phosphoribosylamine--glycine ligase (EC 6.3.4.13). Genes: purD (HMPREF9473_02918, G5IHE0)
  5-phospho-beta-D-ribosylamine + glycine + ATP = N(1)-(5-phospho-beta-D-ribosyl)glycinamide + ADP + phosphate + H(+) [RHEA:17453]

Sub-pathway: N(2)-formyl-N(1)-(5-phospho-D-ribosyl)glycinamide from N(1)-(5-phospho-D-ribosyl)glycinamide (10-formyl THF route)
Step 1 of 1: phosphoribosylglycinamide formyltransferase 1 (EC 2.1.2.2). Genes: purN (HMPREF9473_02919, G5IHE1)
  N(1)-(5-phospho-beta-D-ribosyl)glycinamide + (6R)-10-formyltetrahydrofolate = N(2)-formyl-N(1)-(5-phospho-beta-D-ribosyl)glycinamide + (6S)-5,6,7,8-tetrahydrofolate + H(+) [RHEA:15053]

Sub-pathway: 5-amino-1-(5-phospho-D-ribosyl)imidazole from N(2)-formyl-N(1)-(5-phospho-D-ribosyl)glycinamide
Step 2 of 2: phosphoribosylformylglycinamidine cyclo-ligase (EC 6.3.3.1). Genes: HMPREF9473_02921 (G5IHE3)
  2-formamido-N(1)-(5-O-phospho-beta-D-ribosyl)acetamidine + ATP = 5-amino-1-(5-phospho-beta-D-ribosyl)imidazole + ADP + phosphate + H(+) [RHEA:23032]

Sub-pathway: 5-amino-1-(5-phospho-D-ribosyl)imidazole-4-carboxylate from 5-amino-1-(5-phospho-D-ribosyl)imidazole (N5-CAIR route)
Step 2 of 2: 5-(carboxyamino)imidazole ribonucleotide mutase (EC 5.4.99.18). Genes: purE (HMPREF9473_02922, G5IHE4)
  5-carboxyamino-1-(5-phospho-D-ribosyl)imidazole + H(+) = 5-amino-1-(5-phospho-D-ribosyl)imidazole-4-carboxylate [RHEA:13193]

Sub-pathway: 5-amino-1-(5-phospho-D-ribosyl)imidazole-4-carboxamide from 5-amino-1-(5-phospho-D-ribosyl)imidazole-4-carboxylate
Step 1 of 2: phosphoribosylaminoimidazolesuccinocarboxamide synthase (EC 6.3.2.6). Genes: purC (HMPREF9473_02074, G5IEZ7)
  5-amino-1-(5-phospho-D-ribosyl)imidazole-4-carboxylate + L-aspartate + ATP = (2S)-2-[5-amino-1-(5-phospho-beta-D-ribosyl)imidazole-4-carboxamido]succinate + ADP + phosphate + 2 H(+) [RHEA:22628]
Step 2 of 2: adenylosuccinate lyase (EC 4.3.2.2). Genes: HMPREF9473_02076 (G5IEZ9)
  N(6)-(1,2-dicarboxyethyl)-AMP = fumarate + AMP [RHEA:16853]
  (2S)-2-[5-amino-1-(5-phospho-beta-D-ribosyl)imidazole-4-carboxamido]succinate = 5-amino-1-(5-phospho-beta-D-ribosyl)imidazole-4-carboxamide + fumarate [RHEA:23920]

Pathway: IMP biosynthesis via de novo pathway (purine metabolism) in Hungatella hathewayi WAL-18680.
